Organism: Brassica oleracea
Source: MapMan bin assignment (PLAZA 5.0)

Genes assigned to this bin (8):
BolC1t01152H BolC2t09842H BolC3t20119H BolC6t35834H BolC4t28733H BolC4t21765H BolC9t53012H BolC3t16165H

MapMan bin: Photosynthesis > photophosphorylation > photosystem II > photosynthetic acclimation > thylakoid grana stacking > regulatory factor (CURT)
Identifier: 1.1.1.5.4.2
Parent bin: Photosynthesis > photophosphorylation > photosystem II > photosynthetic acclimation > thylakoid grana stacking
